Glyoxylate Metabolism in Clostridium akagii DSM 12554
Subsystem of EMBL GEMs Clostridium akagii DSM 12554, a genome-scale metabolic model of Clostridium akagii DSM 12554. It holds 3 reactions and 2 genes.
The model file names no subsystems; reactions are grouped by the subsystem or pathway that their identifiers have in BiGG, VMH, KEGG or MetaCyc, so a group may be only a fragment of its pathway.

1. Glycerate kinase (GLYCK), EC 2.7.1.31
   ATP + (R)-Glycerate => 3-Phospho-D-glycerate + ADP + H+  (cytosol)
   Genes: WP_026882163.1

2. Glycolate dehydrogenase (NAD) (GLYCLTDx), EC 1.1.1.79
   Glyoxylate + H+ + NADH => Glycolate + NAD+  (cytosol)
   Genes: WP_026881908.1

3. Glycolate dehydrogenase (NADP) (GLYCLTDy), EC 1.1.1.79
   Glyoxylate + H+ + NADPH => Glycolate + NADP+  (cytosol)
   Genes: WP_026881908.1